Organism: Micromonospora parathelypteridis. Proteins placed by automatic annotation (unreviewed entries).

Sub-pathway: L-homoserine from L-aspartate
Step 1 of 3: aspartate kinase (EC 2.7.2.4). Genes: HNR20_002572 (A0A840VMW9)
  L-aspartate + ATP = 4-phospho-L-aspartate + ADP [RHEA:23776]
Step 2 of 3: aspartate-semialdehyde dehydrogenase (EC 1.2.1.11). Genes: asd (HNR20_002571, A0A840VQ14), asd (HNR20_001653, A0A840VVY9)
  L-aspartate 4-semialdehyde + phosphate + NADP(+) = 4-phospho-L-aspartate + NADPH + H(+) [RHEA:24284]
Step 3 of 3: homoserine dehydrogenase (EC 1.1.1.3). Genes: HNR20_001769 (A0A840VTI3)
  L-homoserine + NAD(+) = L-aspartate 4-semialdehyde + NADH + H(+) [RHEA:15757]
  L-homoserine + NADP(+) = L-aspartate 4-semialdehyde + NADPH + H(+) [RHEA:15761]

Sub-pathway: L-methionine from L-homocysteine (MetH route)
Step 1 of 1: methionine synthase (EC 2.1.1.13). Genes: HNR20_005937 (A0A840VVZ0)
  (6S)-5-methyl-5,6,7,8-tetrahydrofolate + L-homocysteine = (6S)-5,6,7,8-tetrahydrofolate + L-methionine [RHEA:11172]

Pathway: L-methionine biosynthesis via de novo pathway (amino-acid biosynthesis) in Micromonospora parathelypteridis.
